Spliceosome - Saccharomyces paradoxus
KEGG pathway spao03040
Organism: Saccharomyces paradoxus (Eukaryotes > Fungi > Ascomycetes > Saccharomycetes)
Derived from the reference map by orthology, which does not show that the pathway is active here.
Class: Genetic Information Processing > Transcription

Genes
* SPAR_B03330: Prp5 [K12811; EC 5.6.2.7]
* SPAR_D01520: Sub2 [K12812; EC 5.6.2.7]
* SPAR_N03130: Prp2 [K12814; EC 5.6.2.6]
* SPAR_K02890: Prp16 [K12815; EC 5.6.2.6]
* SPAR_D05530: Cdc40 [K12816]
* SPAR_G02380: Prp18 [K12817]
* SPAR_E00830: Prp22 [K12818; EC 5.6.2.6]
* SPAR_D03050: Slu7 [K12819]
* SPAR_G01280: Prp43 [K12820; EC 5.6.2.6]
* SPAR_E01000: Smb1 [K11086]
* SPAR_L02990: Smd2 [K11096]
* SPAR_L01950: Smd3 [K11088]
* SPAR_O02880: Sme1 [K11097]
* SPAR_P04240: Smx3 [K11098]
* SPAR_F00450: uncharacterized protein [K11099]
* SPAR_I01030: Snp1 [K11093]
* SPAR_L03170: Yhc1 [K11095]
* SPAR_K01970: Prp40 [K12821]
* SPAR_N02010: Dbp2 [K12823; EC 5.6.2.7]
* SPAR_P00630: Lea1 [K11092]
* SPAR_J00180: Prp21 [K12825]
* SPAR_D01900: Prp11 [K12826]
* SPAR_D01980: Prp9 [K12827]
* SPAR_M04030: Hsh155 [K12828]
* SPAR_M03570: Cus1 [K12829]
* SPAR_M00840: Rse1 [K12830]
* SPAR_O04270: Hsh49 [K12831]
* SPAR_P03440: Rds3 [K12834]
* SPAR_K01360: Mud2 [K12837]
* SPAR_B00800: Lsm2 [K12621]
* SPAR_L04420: uncharacterized protein [K12622]
* SPAR_E01900: Lsm4 [K12623]
* SPAR_E02210: Lsm5 [K12624]
* SPAR_D05670: Lsm6 [K12625]
* SPAR_N01700: Lsm7 [K12626]
* SPAR_J02110: Lsm8 [K12627]
* SPAR_D06520: Prp3 [K12843]
* SPAR_P04200: Prp4 [K12662]
* SPAR_G03120: Prp31 [K12844]
* SPAR_E00440: Snu13 [K12845]
* SPAR_F00650: Sad1 [K12847]
* SPAR_O04190: Snu66 [K11984]
* SPAR_D01390: Snu23 [K12848]
* SPAR_G02960: Prp38 [K12851]
* SPAR_K00470: Snu114 [K12853]
* SPAR_E02460: Brr2 [K12854; EC 5.6.2.6]
* SPAR_B01570: Prp6 [K12855]
* SPAR_H02060: Prp8 [K12856]
* SPAR_D04400: Prp28 [K12858; EC 5.6.2.7]
* SPAR_P03350: Dib1 [K12859]
* SPAR_L00240: Prp19 [K10599; EC 2.3.2.27]
* SPAR_M03290: Cef1 [K12860]
* SPAR_P01220: Prp46 [K12862]
* SPAR_D03690: Cwc15 [K12863]
* SPAR_A00590: Ssa1 [K03283]
* SPAR_B00340: Ssa3 [K03283]
* SPAR_D00190: Ssb1 [K03283]
* SPAR_E01820: Ssa4 [K03283]
* SPAR_L00350: Ssa2 [K03283]
* SPAR_N01160: Ssb2 [K03283]
* SPAR_A00330: Prp45 [K06063]
* SPAR_D06030: Syf1 [K12867]
* SPAR_G03470: Syf2 [K12868]
* SPAR_L01680: Clf1 [K12869]
* SPAR_J02320: Isy1 [K12870]
* SPAR_B01680: Ecm2 [K12872]
* SPAR_C01110: Bud31 [K12873]
* SPAR_D02420: Fal1 [K13025; EC 5.6.2.7]
* SPAR_N01750: Tho2 [K12879]
* SPAR_N00760: Tex1 [K12880]
* SPAR_M02410: Sto1 [K12882]
* SPAR_P00960: Cbc2 [K12883]
